Polypeptide chain elongation in Pedobacter westerhofensis

Class: Protein biosynthesis. Proteins placed by automatic annotation (unreviewed entries).

Other members. Genes: efp (SAMN06265348_106281, A0A521DWA7), efp (SAMN06265348_11445, A0A521FPK2)
